Isopentenyl diphosphate biosynthesis via DXP pathway in Rhodopseudomonas faecalis

Class: Isoprenoid biosynthesis. Proteins placed by automatic annotation (unreviewed entries).

Sub-pathway: isopentenyl diphosphate from 1-deoxy-D-xylulose 5-phosphate
Step 1 of 6: 1-deoxy-D-xylulose-5-phosphate reductoisomerase (EC 1.1.1.267). Genes: dxr (BJ122_101218, A0A318TUC7)
  2-C-methyl-D-erythritol 4-phosphate + NADP(+) = 1-deoxy-D-xylulose 5-phosphate + NADPH + H(+) [RHEA:13717]
Step 3 of 6: 4-(cytidine 5'-diphospho)-2-C-methyl-D-erythritol kinase (EC 2.7.1.148). Genes: ispE (BJ122_10477, A0A318TWV5)
  4-CDP-2-C-methyl-D-erythritol + ATP = 4-CDP-2-C-methyl-D-erythritol 2-phosphate + ADP + H(+) [RHEA:18437]
Step 4 of 6: 2-C-methyl-D-erythritol 2,4-cyclodiphosphate synthase (EC 4.6.1.12); 2-C-methyl-D-erythritol 4-phosphate cytidylyltransferase (EC 2.7.7.60). Genes: ispDF (BJ122_11762, A0A318TQC0)
  4-CDP-2-C-methyl-D-erythritol 2-phosphate = 2-C-methyl-D-erythritol 2,4-cyclic diphosphate + CMP [RHEA:23864]
  2-C-methyl-D-erythritol 4-phosphate + CTP + H(+) = 4-CDP-2-C-methyl-D-erythritol + diphosphate [RHEA:13429]
Step 5 of 6: (E)-4-hydroxy-3-methylbut-2-enyl-diphosphate synthase (flavodoxin) (EC 1.17.7.3). Genes: ispG (BJ122_12141, A0A318T8V5)
  (2E)-4-hydroxy-3-methylbut-2-enyl diphosphate + oxidized [flavodoxin] + H2O + 2 H(+) = 2-C-methyl-D-erythritol 2,4-cyclic diphosphate + reduced [flavodoxin] [RHEA:43604]
Step 6 of 6: 4-hydroxy-3-methylbut-2-enyl diphosphate reductase (EC 1.17.7.4). Genes: ispH (BJ122_11531, A0A318TA54)
  isopentenyl diphosphate + 2 oxidized [2Fe-2S]-[ferredoxin] + H2O = (2E)-4-hydroxy-3-methylbut-2-enyl diphosphate + 2 reduced [2Fe-2S]-[ferredoxin] + 2 H(+) [RHEA:24488]
  dimethylallyl diphosphate + 2 oxidized [2Fe-2S]-[ferredoxin] + H2O = (2E)-4-hydroxy-3-methylbut-2-enyl diphosphate + 2 reduced [2Fe-2S]-[ferredoxin] + 2 H(+) [RHEA:24825]
Step 6 of 6: 4-hydroxy-3-methylbut-2-enyl diphosphate reductase (EC 1.17.7.4). Genes: ispH (BJ122_10295, A0A318TLX8)
  dimethylallyl diphosphate + 2 oxidized [2Fe-2S]-[ferredoxin] + H2O = (2E)-4-hydroxy-3-methylbut-2-enyl diphosphate + 2 reduced [2Fe-2S]-[ferredoxin] + 2 H(+) [RHEA:24825]
  isopentenyl diphosphate + 2 oxidized [2Fe-2S]-[ferredoxin] + H2O = (2E)-4-hydroxy-3-methylbut-2-enyl diphosphate + 2 reduced [2Fe-2S]-[ferredoxin] + 2 H(+) [RHEA:24488]
